Pathway: Glycerolipid metabolism - Frateuria soli
KEGG pathway fsg00561
Organism: Frateuria soli (Prokaryotes > Bacteria > other Gammaproteobacteria > Frateuria)
Genes are placed on KEGG's reference pathway by orthology. The organism may not use every step.
Class: Metabolism > Lipid metabolism

## Reactions
sn-Glycerol 3-phosphate => 1-Acyl-sn-glycerol 3-phosphate. sn-Glycerol 3-phosphate + Acyl-CoA <=> 1-Acyl-sn-glycerol 3-phosphate + CoA (R00851, EC 2.3.1.15). Catalysed by glycerol-3-phosphate O-acyltransferase: plsB (LQ771_13840).
1-Acyl-sn-glycerol 3-phosphate => Phosphatidate. Phosphatidate + CoA <=> 1-Acyl-sn-glycerol 3-phosphate + Acyl-CoA (R02241, EC 2.3.1.51). Catalysed by 1-acyl-sn-glycerol-3-phosphate acyltransferase: LQ771_02055.
1,2-Diacyl-sn-glycerol => Phosphatidate. ATP + 1,2-Diacyl-sn-glycerol <=> ADP + Phosphatidate (R02240, EC 2.7.1.107). Catalysed by diacylglycerol kinase (ATP): LQ771_10655.
D-Glyceraldehyde <=> D-Glycerate. D-Glyceraldehyde + NAD+ + H2O <=> D-Glycerate + NADH + H+ (R01752, EC 1.2.1.3). Catalysed by aldehyde dehydrogenase (NAD+): LQ771_08375.
D-Glycerate => 3-Phospho-D-glycerate. ATP + D-Glycerate <=> ADP + 3-Phospho-D-glycerate (R01514, EC 2.7.1.31). Catalysed by D-glycerate 3-kinase: LQ771_03515.
Glycerol <=> D-Glyceraldehyde. Glycerol + NADP+ <=> D-Glyceraldehyde + NADPH + H+ (R01041, EC 1.1.1.2). Catalysed by alcohol dehydrogenase (NADP+): LQ771_04950.
